1,6-anhydro-N-acetylmuramate degradation in Epibacterium ulvae

Class: Amino-sugar metabolism. Proteins placed by automatic annotation (unreviewed entries).

Member: anhydro-N-acetylmuramic acid kinase (EC 2.7.1.170). Genes: anmK (SAMN04488118_103410, A0A1G5QB78)
  1,6-anhydro-N-acetyl-beta-muramate + ATP + H2O = N-acetyl-D-muramate 6-phosphate + ADP + H(+) [RHEA:24952]
